Protein translocation > chloroplast > inner envelope TIC translocation system > AAA-ATPase motor complex
Tarenaya hassleriana, MapMan bin assignment (PLAZA 5.0)

Identifier: 23.1.3.4
Parent bin: Protein translocation > chloroplast > inner envelope TIC translocation system
Child terms with annotated genes: Protein translocation > chloroplast > inner envelope TIC translocation system > AAA-ATPase motor complex > FtsH12-FtsHi subcomplex (4); Protein translocation > chloroplast > inner envelope TIC translocation system > AAA-ATPase motor complex > malate dehydrogenase component (1)

Protein translocation > chloroplast > inner envelope TIC translocation system > AAA-ATPase motor complex > FtsH12-FtsHi subcomplex (4):
- THA.LOC104799548
- THA.LOC104812371
- THA.LOC104817967
- THA.LOC104820962

Protein translocation > chloroplast > inner envelope TIC translocation system > AAA-ATPase motor complex > malate dehydrogenase component (1):
- THA.LOC104821420
